Pathway: Valine, leucine and isoleucine biosynthesis - Lacibacter sediminis
KEGG pathway lacs00290
Organism: Lacibacter sediminis (Prokaryotes > Bacteria > Bacteroidota > Lacibacter)
The steps and any description are KEGG's general ones. This genome's genes are matched to them by orthology.
Class: Metabolism > Amino acid metabolism

Valine/isoleucine biosynthesis, pyruvate => valine / 2-oxobutanoate => isoleucine (module M00019, complete in this genome):
(1) Pyruvate => (S)-2-Acetolactate. (S)-2-Acetolactate + CO2 <=> 2 Pyruvate (R00226, EC 2.2.1.6). Catalysed by acetolactate synthase I/II/III large subunit: ilvB (H4075_15175); acetolactate synthase I/III small subunit: ilvN (H4075_15170).
(2) (S)-2-Acetolactate <=> 3-Hydroxy-3-methyl-2-oxobutanoic acid (R05071, EC 1.1.1.86). Catalysed by ketol-acid reductoisomerase: ilvC (H4075_15160).
(3) 3-Hydroxy-3-methyl-2-oxobutanoic acid <=> (R)-2,3-Dihydroxy-3-methylbutanoate. (R)-2,3-Dihydroxy-3-methylbutanoate + NADP+ <=> 3-Hydroxy-3-methyl-2-oxobutanoic acid + NADPH + H+ (R04440, EC 1.1.1.86). Catalysed by ketol-acid reductoisomerase: ilvC.
  Alternative to steps 2-3: (S)-2-Acetolactate => (R)-2,3-Dihydroxy-3-methylbutanoate. (R)-2,3-Dihydroxy-3-methylbutanoate + NADP+ <=> (S)-2-Acetolactate + NADPH + H+ (R04439, EC 1.1.1.86). Catalysed by ketol-acid reductoisomerase: ilvC.
(4) (R)-2,3-Dihydroxy-3-methylbutanoate => 3-Methyl-2-oxobutanoic acid. (R)-2,3-Dihydroxy-3-methylbutanoate <=> 3-Methyl-2-oxobutanoic acid + H2O (R04441, EC 4.2.1.9). Catalysed by dihydroxy-acid dehydratase: ilvD (H4075_15180).
(5) 3-Methyl-2-oxobutanoic acid => L-Valine. L-Valine + 2-Oxoglutarate <=> 3-Methyl-2-oxobutanoic acid + L-Glutamate (R01214, EC 2.6.1.42). Catalysed by branched-chain amino acid aminotransferase: H4075_04050, H4075_14370, ilvE (H4075_15185).
(6) New starting compound: 2-Oxobutanoate => (S)-2-Aceto-2-hydroxybutanoate. Pyruvate + 2-Oxobutanoate <=> (S)-2-Aceto-2-hydroxybutanoate + CO2 (R08648, EC 2.2.1.6). Catalysed by acetolactate synthase I/II/III large subunit: ilvB; acetolactate synthase I/III small subunit: ilvN.
(7) (S)-2-Aceto-2-hydroxybutanoate <=> (R)-3-Hydroxy-3-methyl-2-oxopentanoate (R05069, EC 1.1.1.86). Catalysed by ketol-acid reductoisomerase: ilvC.
(8) (R)-3-Hydroxy-3-methyl-2-oxopentanoate <=> (R)-2,3-Dihydroxy-3-methylpentanoate. (R)-2,3-Dihydroxy-3-methylpentanoate + NADP+ <=> (R)-3-Hydroxy-3-methyl-2-oxopentanoate + NADPH + H+ (R05068, EC 1.1.1.86). Catalysed by ketol-acid reductoisomerase: ilvC.
(9) (R)-2,3-Dihydroxy-3-methylpentanoate => (S)-3-Methyl-2-oxopentanoic acid. (R)-2,3-Dihydroxy-3-methylpentanoate <=> (S)-3-Methyl-2-oxopentanoic acid + H2O (R05070, EC 4.2.1.9). Catalysed by dihydroxy-acid dehydratase: ilvD.
(10) (S)-3-Methyl-2-oxopentanoic acid => L-Isoleucine. L-Isoleucine + 2-Oxoglutarate <=> (S)-3-Methyl-2-oxopentanoic acid + L-Glutamate (R02199, EC 2.6.1.42). Catalysed by branched-chain amino acid aminotransferase: H4075_04050, H4075_14370, ilvE.

Isoleucine biosynthesis, pyruvate => 2-oxobutanoate (module M00535, complete in this genome):
(1) Pyruvate => (R)-2-Methylmalate. Acetyl-CoA + Pyruvate + H2O <=> (R)-2-Methylmalate + CoA (R07399, EC 2.3.3.21). Catalysed by (R)-citramalate synthase: H4075_05915.
(2) (R)-2-Methylmalate => 2-Methylmaleate. (R)-2-Methylmalate <=> 2-Methylmaleate + H2O (R03896, EC 4.2.1.35). Catalysed by 3-isopropylmalate/(R)-2-methylmalate dehydratase large subunit: leuC (H4075_05905); 3-isopropylmalate/(R)-2-methylmalate dehydratase small subunit: leuD (H4075_05910).
(3) 2-Methylmaleate => D-erythro-3-Methylmalate. 2-Methylmaleate + H2O <=> D-erythro-3-Methylmalate (R03898, EC 4.2.1.35). Catalysed by 3-isopropylmalate/(R)-2-methylmalate dehydratase large subunit: leuC; 3-isopropylmalate/(R)-2-methylmalate dehydratase small subunit: leuD.
(4) D-erythro-3-Methylmalate => 2-Oxobutanoate. 2-Oxobutanoate + CO2 + NADH + H+ <=> D-erythro-3-Methylmalate + NAD+ (R00994, EC 1.1.1.85). Catalysed by 3-isopropylmalate dehydrogenase: leuB (H4075_05920), leuB (H4075_15190).

Leucine biosynthesis, 2-oxoisovalerate => 2-oxoisocaproate (module M00432, complete in this genome):
(1) 3-Methyl-2-oxobutanoic acid + Acetyl-CoA => alpha-Isopropylmalate. alpha-Isopropylmalate + CoA <=> Acetyl-CoA + 3-Methyl-2-oxobutanoic acid + H2O (R01213, EC 2.3.3.13). Catalysed by 2-isopropylmalate synthase: H4075_15195.
(2) alpha-Isopropylmalate <=> (2R,3S)-3-Isopropylmalate. alpha-Isopropylmalate <=> 2-Isopropylmaleate + H2O (R03968, EC 4.2.1.33). Catalysed by 3-isopropylmalate/(R)-2-methylmalate dehydratase large subunit: leuC; 3-isopropylmalate/(R)-2-methylmalate dehydratase small subunit: leuD. Then: (2R,3S)-3-Isopropylmalate <=> 2-Isopropylmaleate + H2O (R04001, EC 4.2.1.33). Catalysed by 3-isopropylmalate/(R)-2-methylmalate dehydratase large subunit: leuC; 3-isopropylmalate/(R)-2-methylmalate dehydratase small subunit: leuD.
(3) (2R,3S)-3-Isopropylmalate => 4-Methyl-2-oxopentanoate. (2R,3S)-3-Isopropylmalate + NAD+ <=> (2S)-2-Isopropyl-3-oxosuccinate + NADH + H+ (R04426, EC 1.1.1.85). Catalysed by 3-isopropylmalate dehydrogenase: leuB. Then: 4-Methyl-2-oxopentanoate + CO2 <=> (2S)-2-Isopropyl-3-oxosuccinate (R01652). Non-enzymatic.

Further reactions:
  L-Threonine => 2-Oxobutanoate. L-Threonine <=> 2-Oxobutanoate + Ammonia (R00996, EC 4.3.1.19). Catalysed by threonine dehydratase: ilvA (H4075_15155).
  L-Leucine <=> 4-Methyl-2-oxopentanoate. L-Leucine + 2-Oxoglutarate <=> 4-Methyl-2-oxopentanoate + L-Glutamate (R01090, EC 2.6.1.42). Catalysed by branched-chain amino acid aminotransferase: H4075_04050, H4075_14370, ilvE.

Modules complete in this genome:
  Valine/isoleucine biosynthesis, pyruvate => valine / 2-oxobutanoate => isoleucine (M00019)
  Isoleucine biosynthesis, pyruvate => 2-oxobutanoate (M00535)
  Isoleucine biosynthesis, threonine => 2-oxobutanoate => isoleucine (M00570)
  Leucine biosynthesis, 2-oxoisovalerate => 2-oxoisocaproate (M00432)
